Pentose and glucuronate interconversions in unclassified Oscillibacter (metagenomic species pangenome msp_0841)
Subsystem of Gut microbiome atlas model msp_0841, a genome-scale metabolic model of unclassified Oscillibacter (metagenomic species pangenome msp_0841). It holds 3 reactions.
The model file names no subsystems; reactions are grouped by the subsystem or pathway that their identifiers have in BiGG, VMH, KEGG or MetaCyc, so a group may be only a fragment of its pathway.

1. D-xylose:NADP+ 1-oxidoreductase, EC 1.1.1.179
   NADP + Xylose ⇌ NADPH + H+ + D-Xylonolactone  (cytosol)

2. D-Xylose ketol-isomerase, EC 5.3.1.5
   Xylose ⇌ D-Lyxulose  (cytosol)

3. ATP:D-xylulose 5-phosphotransferase, EC 2.7.1.17
   ATP + D-Lyxulose → ADP + D-Xylulose5-phosphate  (cytosol)